L-lysine degradation via saccharopine pathway in Blastopirellula marina DSM 3645

Class: Amino-acid degradation. Proteins placed by automatic annotation (unreviewed entries).

Sub-pathway: glutaryl-CoA from L-lysine
Step 6 of 6: dihydrolipoyllysine-residue succinyltransferase (EC 2.3.1.61). Genes: DSM3645_29696 (A3ZXG9)
  N(6)-[(R)-dihydrolipoyl]-L-lysyl-[protein] + succinyl-CoA = N(6)-[(R)-S(8)-succinyldihydrolipoyl]-L-lysyl-[protein] + CoA [RHEA:15213]
